syringetin biosynthesis

Organism: Rosa chinensis
Source: RchinensisCyc enzyme list, placed on PMN pathways by enzyme name (computationally predicted pathway/genome database)

Identifier: PWY-5391
Pathway class: Flavonol Biosynthesis
Linked pathways: (+)-dihydrokaempferol -> flavonol biosynthesis
Evidence in the reference record: computational

Summary (from the reference record of this pathway):
General background: The 3',5'-methylated flavonol syringetin and its precursor myricetin has been found throughout the plant kingdom (e.g. [PMID 1367884] [PMID 10856635] [PMID 14690384] [PMID 15806302] but as for many other flavonoids the glycosylated derivatives occur more frequently than their aglycons. The occurrence of laricitrin, the 3'-monomethylated derivative of myricetin and direct precursor for syringetin has been verified during metabolic profiling in plants [PMID 17002441]. That demonstrates the existence of that compound (and its glucosides) on its own, indicating that laricitrin is not merely a transient intermediate of the pathway as assumed earlier. The pharmaceutical importance for human health has been demonstrated for many flavonols (for example pinobanksin biosynthesis, kaempferol glycoside biosynthesis (Arabidopsis), rutin biosynthesis). Similar reports exist with regard to myricetin and its methylated derivatives. The therapeutic potential of these compounds are considerable, as antioxidants as well as their use as anti-inflammatory, antiartherosclerotic and antithrombotic agents that have been revealed in related animal research (reviewed by [PMID 9251891]). Moreover, myricetin was found to reduce the danger of skin cancer, indicating its usefulness as an anticarcinogen [PMID 3128399]. About the pathway: The enzymatic step(s) representing the entry towards the biosynthetic route of syringetin are catalyzed by enzymes that form the intermediate dihydromyricetin. That is the first flavonol bearing three hydroxyl groups on the flavonoid B-ring. Dihydromyricetin is the branch point flavonol that is central to both the formation of syringetin and the biosynthesis of corresponding anthocyanins such as delphinidin (see anthocyanin biosynthesis (delphinidin 3-O-glucoside)) and derivatives thereof (e.g. petunidin, hirsutin, ternatin). The enzymes catalyzing the formation of dihydromyrecetin are cytochrome P450 dependent monooxygenases that either introduce two hydroxyl groups to dihydrokaempferol (flavonoid 3',5'-hydroxylases)(e.g. [PMID 10476065]) or form that compound using the successive interconnection of flavonoid 3'-hydroxylase (e.g. [PMID 10504566]) and flavonoid 3',5'-hydroxylase (e.g. [PMID 10567704]) via dihydroquercetin. The 2-oxoglutarate dependent flavonol synthase catalyzing the formation of flavonols from dihydroflavonols (EC 1.14.11.23) have been found in several plants [PMID 16556978] [PMID 12620339] [PMID 12782296] however the specific conversion of dihyromyricetin to myricetin remains to be corroborated. The final step in the pathway, the 3'- and 5'-O-methylation forming laricitrin and syringetin, respectively is carried out by a unique O-methyltransferase (CrOMT2) that catalyzes two consecutive methylation steps on the same substrate. It was demonstrated that dihydromyricetin was also a suitable substrate for this enzyme. The methylation pattern corresponds to the glycosides and anthocyanins found in Catharanthus roseus which supports the involvement of CrOMT2 in their biosynthesis [PMID 12482447].

Reaction steps:
1. (+)-dihydrokaempferol + NADPH + dioxygen => (+)-taxifolin + NADP+ + H2O (EC 1.14.13.21; RXN-525)
   enzyme: flavonoid 3'-monooxygenase, encoded by RcHm_v2.0_Chr7g0182961, RcHm_v2.0_Chr7g0183351, RcHm_v2.0_Chr7g0186981, RcHm_v2.0_Chr2g0094941, RcHm_v2.0_Chr2g0094951, RcHm_v2.0_Chr2g0095051, RcHm_v2.0_Chr2g0095221, RcHm_v2.0_Chr2g0095231, RcHm_v2.0_Chr2g0145811, RcHm_v2.0_Chr2g0145861, RcHm_v2.0_Chr2g0145871, RcHm_v2.0_Chr2g0145921, RcHm_v2.0_Chr1g0360721, RcHm_v2.0_Chr2g0103351, RcHm_v2.0_Chr4g0430371
2. (+)-taxifolin + dioxygen + NADPH + H+ => (+)-dihydromyricetin + NADP+ + H2O (EC 1.14.13; RXN-13718)
   no enzyme is linked to this step in the database
3. (+)-dihydromyricetin + 2-oxoglutarate + dioxygen => myricetin + succinate + CO2 + H2O (EC 1.14.20.6; RXN-8450)
   no enzyme is linked to this step in the database
4. S-adenosyl-L-methionine + myricetin => H+ + laricitrin + S-adenosyl-L-homocysteine (EC 2.1.1.267; RXN-8451)
   no enzyme is linked to this step in the database
5. S-adenosyl-L-methionine + laricitrin => syringetin + S-adenosyl-L-homocysteine + H+ (EC 2.1.1.267; RXN-8452)
   no enzyme is linked to this step in the database

Genes (15): RcHm_v2.0_Chr7g0182961, RcHm_v2.0_Chr7g0183351, RcHm_v2.0_Chr7g0186981, RcHm_v2.0_Chr2g0094941, RcHm_v2.0_Chr2g0094951, RcHm_v2.0_Chr2g0095051, RcHm_v2.0_Chr2g0095221, RcHm_v2.0_Chr2g0095231, RcHm_v2.0_Chr2g0145811, RcHm_v2.0_Chr2g0145861, RcHm_v2.0_Chr2g0145871, RcHm_v2.0_Chr2g0145921, RcHm_v2.0_Chr1g0360721, RcHm_v2.0_Chr2g0103351, RcHm_v2.0_Chr4g0430371
